L-histidine biosynthesis in Nitrospira defluvii

Class: Amino-acid biosynthesis. Proteins placed by automatic annotation (unreviewed entries).

Sub-pathway: L-histidine from 5-phospho-alpha-D-ribose 1-diphosphate
Step 1 of 9: ATP phosphoribosyltransferase (EC 2.4.2.17). Genes: hisG (NIDE0980, D8PBY3)
  1-(5-phospho-beta-D-ribosyl)-ATP + diphosphate = 5-phospho-alpha-D-ribose 1-diphosphate + ATP [RHEA:18473]
Step 3 of 9: phosphoribosyl-AMP cyclohydrolase (EC 3.5.4.19); phosphoribosyl-ATP diphosphatase (EC 3.6.1.31). Genes: hisI (NIDE0987, D8PBZ0)
  1-(5-phospho-beta-D-ribosyl)-5'-AMP + H2O = 1-(5-phospho-beta-D-ribosyl)-5-[(5-phospho-beta-D-ribosylamino)methylideneamino]imidazole-4-carboxamide [RHEA:20049]
  1-(5-phospho-beta-D-ribosyl)-ATP + H2O = 1-(5-phospho-beta-D-ribosyl)-5'-AMP + diphosphate + H(+) [RHEA:22828]
Step 4 of 9: 1-(5-phosphoribosyl)-5-[(5-phosphoribosylamino)methylideneamino]imidazole-4-carboxamide isomerase (EC 5.3.1.16). Genes: hisA (NIDE0985, D8PBY8)
  1-(5-phospho-beta-D-ribosyl)-5-[(5-phospho-beta-D-ribosylamino)methylideneamino]imidazole-4-carboxamide = 5-[(5-phospho-1-deoxy-D-ribulos-1-ylimino)methylamino]-1-(5-phospho-beta-D-ribosyl)imidazole-4-carboxamide [RHEA:15469]
Step 5 of 9: imidazole glycerol-phosphate synthase (EC 4.3.2.10). Genes: hisF (NIDE0986, D8PBY9)
  5-[(5-phospho-1-deoxy-D-ribulos-1-ylimino)methylamino]-1-(5-phospho-beta-D-ribosyl)imidazole-4-carboxamide + L-glutamine = D-erythro-1-(imidazol-4-yl)glycerol 3-phosphate + 5-amino-1-(5-phospho-beta-D-ribosyl)imidazole-4-carboxamide + L-glutamate + H(+) [RHEA:24793]
Step 5 of 9: imidazole glycerol-phosphate synthase (EC 4.3.2.10); glutaminase (EC 3.5.1.2). Genes: hisH (NIDE0983, D8PBY6)
  5-[(5-phospho-1-deoxy-D-ribulos-1-ylimino)methylamino]-1-(5-phospho-beta-D-ribosyl)imidazole-4-carboxamide + L-glutamine = D-erythro-1-(imidazol-4-yl)glycerol 3-phosphate + 5-amino-1-(5-phospho-beta-D-ribosyl)imidazole-4-carboxamide + L-glutamate + H(+) [RHEA:24793]
  L-glutamine + H2O = L-glutamate + NH4(+) [RHEA:15889]
Step 6 of 9: imidazoleglycerol-phosphate dehydratase (EC 4.2.1.19). Genes: hisB (NIDE0982, D8PBY5)
  D-erythro-1-(imidazol-4-yl)glycerol 3-phosphate = 3-(imidazol-4-yl)-2-oxopropyl phosphate + H2O [RHEA:11040]
Step 7 of 9: histidinol-phosphate transaminase (EC 2.6.1.9). Genes: hisC (NIDE0420, D8PAD8)
  L-histidinol phosphate + 2-oxoglutarate = 3-(imidazol-4-yl)-2-oxopropyl phosphate + L-glutamate [RHEA:23744]
Step 9 of 9: histidinol dehydrogenase (EC 1.1.1.23). Genes: hisD (NIDE0981, D8PBY4)
  L-histidinol + 2 NAD(+) + H2O = L-histidine + 2 NADH + 3 H(+) [RHEA:20641]

Not placed at a step:
Other members. Genes: hisZ (NIDE3442, D8PIP1)
